Clusters of the STRING functional association network
Organism: Thermococcus nautili

Mostly uncharacterized, incl. Host cell, and Sterol-sensing domain: BD01_0484 (Hypothetical protein); BD01_0485 (Permease, auxin efflux carrier protein-like protein); BD01_0486 (Putative nucleic acid-binding protein, contains PIN domain); BD01_0487 (Hypothetical protein); BD01_0488 (Putative drug exporters of the RND superfamily); BD01_0489 (ParR family transcriptional regulator); BD01_0490 (Putative transcriptional regulators); BD01_0491 (Hypothetical protein); BD01_0493 (Hypothetical protein); BD01_0494 (Hypothetical protein); BD01_0495 (Permeases of the major facilitator superfamily); BD01_0496 (Permeases of the major facilitator superfamily); BD01_0497 (roadblock/LC7 family protein); BD01_0498 (Hypothetical protein)
Mixed, incl. Transmembrane secretion effector, and Helix_turn_helix, Arsenical Resistance Operon Repressor: BD01_0490 (Putative transcriptional regulators); BD01_0491 (Hypothetical protein); BD01_0493 (Hypothetical protein); BD01_0494 (Hypothetical protein); BD01_0495 (Permeases of the major facilitator superfamily); BD01_0496 (Permeases of the major facilitator superfamily)
Mixed, incl. Sterol-sensing domain, and Transcription regulator PadR, N-terminal: BD01_0484 (Hypothetical protein); BD01_0485 (Permease, auxin efflux carrier protein-like protein); BD01_0486 (Putative nucleic acid-binding protein, contains PIN domain); BD01_0487 (Hypothetical protein); BD01_0488 (Putative drug exporters of the RND superfamily); BD01_0489 (ParR family transcriptional regulator)
Small-subunit processome, and Acyltransferase: nep1 (Hypothetical protein); tmcA (Putative P-loop ATPase fused to an acetyltransferase); BD01_0950 (Putative RNA-binding protein (contains KH domains)); BD01_1732 (Protein implicated in ribosomal biogenesis, Nop56p-like protein); rtcA (RNA 3'-terminal phosphate cyclase)
Mixed, incl. UspA, and Arsenite transport: BD01_0272 (Hypothetical protein); BD01_0273 (Metal-dependent phosphoesterase, putative); BD01_0274 (Saccharopine dehydrogenase-related protein); BD01_0276 (Putative membrane protein, conserved); BD01_0278 (Hypothetical protein); BD01_0279 (Na+/H+ antiporter NhaD-related arsenite permease); BD01_0280 (Universal stress protein UspA-related nucleotide-binding protein)
Mixed, incl. DHH family, and tRNA-binding domain: BD01_0250 (Hypothetical protein); BD01_0251 (Exopolyphosphatase-related protein); BD01_0252 (Hypothetical protein); BD01_0253 (TPR repeat protein); BD01_0254 (Putative RNA-binding protein containing a C-terminal EMAP domain)
Oxidoreductase activity, acting on NAD(P)H, and Antiporter activity: BD01_0122 (NADH:ubiquinone oxidoreductase subunit 5 (chain L)/Multisubunit Na+/H+); BD01_0123 (Formate hydrogenlyase subunit 3/Multisubunit Na+/H+ antiporter, MnhD s); BD01_0124 (Formate hydrogenlyase subunit 4); BD01_0125 (Ni,Fe-hydrogenase III large subunit); BD01_0126 (Formate hydrogenlyase subunit 6/NADH:ubiquinone oxidoreductase 23 kD s); BD01_0127 (Ni,Fe-hydrogenase III small subunit); BD01_0128 (Putative formate hydrogenlyase I subunit I (Mhy2I)); BD01_0129 (Putative nucleotidyltransferase); BD01_0132 (Hypothetical protein); BD01_0388 (Formate hydrogenlyase subunit 6/NADH:ubiquinone oxidoreductase 23 kD s); BD01_0389 (NADH:ubiquinone oxidoreductase 49 kD subunit 7); BD01_0390 (NADH:ubiquinone oxidoreductase 27 kD subunit); BD01_0391 (NADH:ubiquinone oxidoreductase 20 kD subunit-related Fe-S oxidoreducta); BD01_0392 (Formate hydrogenlyase subunit 4); BD01_0393 (Formate hydrogenlyase subunit 3/Multisubunit Na+/H+ antiporter, MnhD s); BD01_0394 (Formate hydrogenlyase subunit 3/Multisubunit Na+/H+ antiporter, MnhD s); BD01_0395 (Multisubunit Na+/H+ antiporter, MnhC subunit); BD01_0396 (Multisubunit Na+/H+ antiporter, MnhB subunit); BD01_0397 (Hypothetical protein); BD01_0398 (Multisubunit Na+/H+ antiporter, MnhG subunit); BD01_0399 (Multisubunit Na+/H+ antiporter, MnhF subunit); BD01_0400 (Multisubunit Na+/H+ antiporter, MnhE subunit); BD01_0665 (Formate hydrogenlyase subunit 3/Multisubunit Na+/H+ antiporter, MnhD s); BD01_0666 (Multisubunit Na+/H+ antiporter, MnhE subunit); BD01_0667 (Multisubunit Na+/H+ antiporter, MnhC subunit); BD01_0668 (Multisubunit Na+/H+ antiporter, MnhB subunit); BD01_0669 (Membrane bound complex 2, subunit E (Mbc2E)); BD01_0670 (Multisubunit Na+/H+ antiporter, MnhG subunit); BD01_0671 (Membrane bound complex 2, subunit G (Mbc2G)); BD01_0672 (Formate hydrogenlyase subunit 3/Multisubunit Na+/H+ antiporter, MnhD s); BD01_0673 (NADH:ubiquinone oxidoreductase subunit 5 (chain L)/Multisubunit Na+/H+); BD01_1269 (Putative butyrate kinase); BD01_1687 (Multisubunit Na+/H+ antiporter, MnhE subunit); BD01_1688 (Multisubunit Na+/H+ antiporter, MnhF subunit); BD01_1689 (Multisubunit Na+/H+ antiporter, MnhG subunit); BD01_1690 (Hypothetical protein); BD01_1691 (Multisubunit Na+/H+ antiporter, MnhB subunit); BD01_1692 (Multisubunit Na+/H+ antiporter, MnhB subunit); BD01_1693 (Putative monovalent cation/H+ antiporter subunit C); BD01_1694 (Formate hydrogenlyase subunit 3/Multisubunit Na+/H+ antiporter, MnhD s); BD01_1880 (Formate hydrogenlyase subunit 6/NADH:ubiquinone oxidoreductase 23 kD s); BD01_1881 (Formate hydrogenlyase subunit 4); BD01_1882 (Ni,Fe-hydrogenase III large subunit); BD01_1883 (Ni,Fe-hydrogenase III component G); BD01_1884 (NADH dehydrogenase subunit B); BD01_1885 (Membrane bound hydrogenase, MbhI subunit); BD01_1886 (Formate hydrogenlyase subunit 3/Multisubunit Na+/H+ antiporter, MnhD s); BD01_1887 (Multisubunit Na+/H+ antiporter, MnhC subunit); BD01_1888 (Multisubunit Na+/H+ antiporter, MnhB subunit); BD01_1889 (Membrane bound hydrogenase, MbhE subunit); BD01_1890 (Putative subunit of the Multisubunit Na+/H+ antiporter); BD01_1891 (Multisubunit Na+/H+ antiporter, MnhG subunit); BD01_1892 (Multisubunit Na+/H+ antiporter, MnhF subunit); BD01_1893 (Multisubunit Na+/H+ antiporter, MnhE subunit); BD01_2063 (NADH:ubiquinone oxidoreductase, NADH-binding (51 kD) subunit); BD01_2064 (NADH:ubiquinone oxidoreductase 24 kD subunit)
Active transmembrane transporter activity, and Na+/H+ antiporter subunit E: BD01_0388 (Formate hydrogenlyase subunit 6/NADH:ubiquinone oxidoreductase 23 kD s); BD01_0389 (NADH:ubiquinone oxidoreductase 49 kD subunit 7); BD01_0390 (NADH:ubiquinone oxidoreductase 27 kD subunit); BD01_0391 (NADH:ubiquinone oxidoreductase 20 kD subunit-related Fe-S oxidoreducta); BD01_0392 (Formate hydrogenlyase subunit 4); BD01_0393 (Formate hydrogenlyase subunit 3/Multisubunit Na+/H+ antiporter, MnhD s); BD01_0394 (Formate hydrogenlyase subunit 3/Multisubunit Na+/H+ antiporter, MnhD s); BD01_0395 (Multisubunit Na+/H+ antiporter, MnhC subunit); BD01_0396 (Multisubunit Na+/H+ antiporter, MnhB subunit); BD01_0397 (Hypothetical protein); BD01_0398 (Multisubunit Na+/H+ antiporter, MnhG subunit); BD01_0399 (Multisubunit Na+/H+ antiporter, MnhF subunit); BD01_0400 (Multisubunit Na+/H+ antiporter, MnhE subunit); BD01_0665 (Formate hydrogenlyase subunit 3/Multisubunit Na+/H+ antiporter, MnhD s); BD01_0666 (Multisubunit Na+/H+ antiporter, MnhE subunit); BD01_0667 (Multisubunit Na+/H+ antiporter, MnhC subunit); BD01_0668 (Multisubunit Na+/H+ antiporter, MnhB subunit); BD01_0669 (Membrane bound complex 2, subunit E (Mbc2E)); BD01_0670 (Multisubunit Na+/H+ antiporter, MnhG subunit); BD01_0671 (Membrane bound complex 2, subunit G (Mbc2G)); BD01_0672 (Formate hydrogenlyase subunit 3/Multisubunit Na+/H+ antiporter, MnhD s); BD01_0673 (NADH:ubiquinone oxidoreductase subunit 5 (chain L)/Multisubunit Na+/H+); BD01_1269 (Putative butyrate kinase); BD01_1687 (Multisubunit Na+/H+ antiporter, MnhE subunit); BD01_1688 (Multisubunit Na+/H+ antiporter, MnhF subunit); BD01_1689 (Multisubunit Na+/H+ antiporter, MnhG subunit); BD01_1690 (Hypothetical protein); BD01_1691 (Multisubunit Na+/H+ antiporter, MnhB subunit); BD01_1692 (Multisubunit Na+/H+ antiporter, MnhB subunit); BD01_1693 (Putative monovalent cation/H+ antiporter subunit C); BD01_1694 (Formate hydrogenlyase subunit 3/Multisubunit Na+/H+ antiporter, MnhD s); BD01_1880 (Formate hydrogenlyase subunit 6/NADH:ubiquinone oxidoreductase 23 kD s); BD01_1881 (Formate hydrogenlyase subunit 4); BD01_1882 (Ni,Fe-hydrogenase III large subunit); BD01_1883 (Ni,Fe-hydrogenase III component G); BD01_1884 (NADH dehydrogenase subunit B); BD01_1885 (Membrane bound hydrogenase, MbhI subunit); BD01_1886 (Formate hydrogenlyase subunit 3/Multisubunit Na+/H+ antiporter, MnhD s); BD01_1887 (Multisubunit Na+/H+ antiporter, MnhC subunit); BD01_1888 (Multisubunit Na+/H+ antiporter, MnhB subunit); BD01_1889 (Membrane bound hydrogenase, MbhE subunit); BD01_1890 (Putative subunit of the Multisubunit Na+/H+ antiporter); BD01_1891 (Multisubunit Na+/H+ antiporter, MnhG subunit); BD01_1892 (Multisubunit Na+/H+ antiporter, MnhF subunit); BD01_1893 (Multisubunit Na+/H+ antiporter, MnhE subunit); BD01_2063 (NADH:ubiquinone oxidoreductase, NADH-binding (51 kD) subunit); BD01_2064 (NADH:ubiquinone oxidoreductase 24 kD subunit)
Antiporter activity, and Oxidoreductase activity, acting on NAD(P)H: BD01_0665 (Formate hydrogenlyase subunit 3/Multisubunit Na+/H+ antiporter, MnhD s); BD01_0666 (Multisubunit Na+/H+ antiporter, MnhE subunit); BD01_0667 (Multisubunit Na+/H+ antiporter, MnhC subunit); BD01_0668 (Multisubunit Na+/H+ antiporter, MnhB subunit); BD01_0669 (Membrane bound complex 2, subunit E (Mbc2E)); BD01_0670 (Multisubunit Na+/H+ antiporter, MnhG subunit); BD01_0671 (Membrane bound complex 2, subunit G (Mbc2G)); BD01_0672 (Formate hydrogenlyase subunit 3/Multisubunit Na+/H+ antiporter, MnhD s); BD01_0673 (NADH:ubiquinone oxidoreductase subunit 5 (chain L)/Multisubunit Na+/H+); BD01_1687 (Multisubunit Na+/H+ antiporter, MnhE subunit); BD01_1688 (Multisubunit Na+/H+ antiporter, MnhF subunit); BD01_1689 (Multisubunit Na+/H+ antiporter, MnhG subunit); BD01_1690 (Hypothetical protein); BD01_1691 (Multisubunit Na+/H+ antiporter, MnhB subunit); BD01_1692 (Multisubunit Na+/H+ antiporter, MnhB subunit); BD01_1693 (Putative monovalent cation/H+ antiporter subunit C); BD01_1694 (Formate hydrogenlyase subunit 3/Multisubunit Na+/H+ antiporter, MnhD s); BD01_1880 (Formate hydrogenlyase subunit 6/NADH:ubiquinone oxidoreductase 23 kD s); BD01_1881 (Formate hydrogenlyase subunit 4); BD01_1882 (Ni,Fe-hydrogenase III large subunit); BD01_1883 (Ni,Fe-hydrogenase III component G); BD01_1884 (NADH dehydrogenase subunit B); BD01_1885 (Membrane bound hydrogenase, MbhI subunit); BD01_1886 (Formate hydrogenlyase subunit 3/Multisubunit Na+/H+ antiporter, MnhD s); BD01_1887 (Multisubunit Na+/H+ antiporter, MnhC subunit); BD01_1888 (Multisubunit Na+/H+ antiporter, MnhB subunit); BD01_1889 (Membrane bound hydrogenase, MbhE subunit); BD01_1890 (Putative subunit of the Multisubunit Na+/H+ antiporter); BD01_1891 (Multisubunit Na+/H+ antiporter, MnhG subunit); BD01_1892 (Multisubunit Na+/H+ antiporter, MnhF subunit); BD01_1893 (Multisubunit Na+/H+ antiporter, MnhE subunit)
Antiporter activity, and Proton-conducting membrane transporter: BD01_0665 (Formate hydrogenlyase subunit 3/Multisubunit Na+/H+ antiporter, MnhD s); BD01_0666 (Multisubunit Na+/H+ antiporter, MnhE subunit); BD01_0667 (Multisubunit Na+/H+ antiporter, MnhC subunit); BD01_0669 (Membrane bound complex 2, subunit E (Mbc2E)); BD01_0670 (Multisubunit Na+/H+ antiporter, MnhG subunit); BD01_0671 (Membrane bound complex 2, subunit G (Mbc2G)); BD01_0672 (Formate hydrogenlyase subunit 3/Multisubunit Na+/H+ antiporter, MnhD s); BD01_0673 (NADH:ubiquinone oxidoreductase subunit 5 (chain L)/Multisubunit Na+/H+); BD01_1687 (Multisubunit Na+/H+ antiporter, MnhE subunit); BD01_1688 (Multisubunit Na+/H+ antiporter, MnhF subunit); BD01_1689 (Multisubunit Na+/H+ antiporter, MnhG subunit); BD01_1690 (Hypothetical protein); BD01_1691 (Multisubunit Na+/H+ antiporter, MnhB subunit); BD01_1692 (Multisubunit Na+/H+ antiporter, MnhB subunit); BD01_1693 (Putative monovalent cation/H+ antiporter subunit C); BD01_1694 (Formate hydrogenlyase subunit 3/Multisubunit Na+/H+ antiporter, MnhD s)
Mixed, incl. Na+/H+ antiporter subunit, and Na+/H+ antiporter subunit E: BD01_1687 (Multisubunit Na+/H+ antiporter, MnhE subunit); BD01_1688 (Multisubunit Na+/H+ antiporter, MnhF subunit); BD01_1689 (Multisubunit Na+/H+ antiporter, MnhG subunit); BD01_1692 (Multisubunit Na+/H+ antiporter, MnhB subunit); BD01_1693 (Putative monovalent cation/H+ antiporter subunit C)
Mixed, incl. Na+/H+ antiporter subunit, and Na+/H+ antiporter subunit E: BD01_0665 (Formate hydrogenlyase subunit 3/Multisubunit Na+/H+ antiporter, MnhD s); BD01_0666 (Multisubunit Na+/H+ antiporter, MnhE subunit); BD01_0667 (Multisubunit Na+/H+ antiporter, MnhC subunit); BD01_0670 (Multisubunit Na+/H+ antiporter, MnhG subunit); BD01_0671 (Membrane bound complex 2, subunit G (Mbc2G))
Mixed, incl. Ferredoxin hydrogenase complex, and Antiporter activity: BD01_0668 (Multisubunit Na+/H+ antiporter, MnhB subunit); BD01_1880 (Formate hydrogenlyase subunit 6/NADH:ubiquinone oxidoreductase 23 kD s); BD01_1881 (Formate hydrogenlyase subunit 4); BD01_1882 (Ni,Fe-hydrogenase III large subunit); BD01_1883 (Ni,Fe-hydrogenase III component G); BD01_1884 (NADH dehydrogenase subunit B); BD01_1885 (Membrane bound hydrogenase, MbhI subunit); BD01_1886 (Formate hydrogenlyase subunit 3/Multisubunit Na+/H+ antiporter, MnhD s); BD01_1887 (Multisubunit Na+/H+ antiporter, MnhC subunit); BD01_1888 (Multisubunit Na+/H+ antiporter, MnhB subunit); BD01_1889 (Membrane bound hydrogenase, MbhE subunit); BD01_1890 (Putative subunit of the Multisubunit Na+/H+ antiporter); BD01_1891 (Multisubunit Na+/H+ antiporter, MnhG subunit); BD01_1892 (Multisubunit Na+/H+ antiporter, MnhF subunit); BD01_1893 (Multisubunit Na+/H+ antiporter, MnhE subunit)
Mixed, incl. Sodium:proton antiporter activity, and MrpA C-terminal/MbhE: BD01_1886 (Formate hydrogenlyase subunit 3/Multisubunit Na+/H+ antiporter, MnhD s); BD01_1887 (Multisubunit Na+/H+ antiporter, MnhC subunit); BD01_1888 (Multisubunit Na+/H+ antiporter, MnhB subunit); BD01_1889 (Membrane bound hydrogenase, MbhE subunit); BD01_1890 (Putative subunit of the Multisubunit Na+/H+ antiporter); BD01_1891 (Multisubunit Na+/H+ antiporter, MnhG subunit); BD01_1892 (Multisubunit Na+/H+ antiporter, MnhF subunit); BD01_1893 (Multisubunit Na+/H+ antiporter, MnhE subunit)
Ferredoxin hydrogenase complex, and 4Fe-4S binding domain: BD01_1880 (Formate hydrogenlyase subunit 6/NADH:ubiquinone oxidoreductase 23 kD s); BD01_1881 (Formate hydrogenlyase subunit 4); BD01_1882 (Ni,Fe-hydrogenase III large subunit); BD01_1883 (Ni,Fe-hydrogenase III component G); BD01_1884 (NADH dehydrogenase subunit B)
Oxidative phosphorylation, and Sodium:proton antiporter activity: BD01_0388 (Formate hydrogenlyase subunit 6/NADH:ubiquinone oxidoreductase 23 kD s); BD01_0390 (NADH:ubiquinone oxidoreductase 27 kD subunit); BD01_0391 (NADH:ubiquinone oxidoreductase 20 kD subunit-related Fe-S oxidoreducta); BD01_0392 (Formate hydrogenlyase subunit 4); BD01_0393 (Formate hydrogenlyase subunit 3/Multisubunit Na+/H+ antiporter, MnhD s); BD01_0394 (Formate hydrogenlyase subunit 3/Multisubunit Na+/H+ antiporter, MnhD s); BD01_0395 (Multisubunit Na+/H+ antiporter, MnhC subunit); BD01_0396 (Multisubunit Na+/H+ antiporter, MnhB subunit); BD01_0397 (Hypothetical protein); BD01_0398 (Multisubunit Na+/H+ antiporter, MnhG subunit); BD01_0399 (Multisubunit Na+/H+ antiporter, MnhF subunit); BD01_0400 (Multisubunit Na+/H+ antiporter, MnhE subunit); BD01_2063 (NADH:ubiquinone oxidoreductase, NADH-binding (51 kD) subunit); BD01_2064 (NADH:ubiquinone oxidoreductase 24 kD subunit)
Oxidative phosphorylation: BD01_0388 (Formate hydrogenlyase subunit 6/NADH:ubiquinone oxidoreductase 23 kD s); BD01_0390 (NADH:ubiquinone oxidoreductase 27 kD subunit); BD01_0391 (NADH:ubiquinone oxidoreductase 20 kD subunit-related Fe-S oxidoreducta); BD01_0392 (Formate hydrogenlyase subunit 4); BD01_0393 (Formate hydrogenlyase subunit 3/Multisubunit Na+/H+ antiporter, MnhD s); BD01_0394 (Formate hydrogenlyase subunit 3/Multisubunit Na+/H+ antiporter, MnhD s); BD01_2063 (NADH:ubiquinone oxidoreductase, NADH-binding (51 kD) subunit); BD01_2064 (NADH:ubiquinone oxidoreductase 24 kD subunit)
Sodium:proton antiporter activity, and MrpA C-terminal/MbhE: BD01_0395 (Multisubunit Na+/H+ antiporter, MnhC subunit); BD01_0396 (Multisubunit Na+/H+ antiporter, MnhB subunit); BD01_0398 (Multisubunit Na+/H+ antiporter, MnhG subunit); BD01_0399 (Multisubunit Na+/H+ antiporter, MnhF subunit); BD01_0400 (Multisubunit Na+/H+ antiporter, MnhE subunit)
Mixed, incl. Ferredoxin hydrogenase complex, and 4Fe-4S binding domain: BD01_0122 (NADH:ubiquinone oxidoreductase subunit 5 (chain L)/Multisubunit Na+/H+); BD01_0123 (Formate hydrogenlyase subunit 3/Multisubunit Na+/H+ antiporter, MnhD s); BD01_0124 (Formate hydrogenlyase subunit 4); BD01_0125 (Ni,Fe-hydrogenase III large subunit); BD01_0126 (Formate hydrogenlyase subunit 6/NADH:ubiquinone oxidoreductase 23 kD s); BD01_0127 (Ni,Fe-hydrogenase III small subunit)
Mixed, incl. Formate dehydrogenase, alpha subunit, and 4Fe-4S binding domain: BD01_0120 (Anaerobic dehydrogenase, typically selenocysteine-containing); BD01_0121 (Fe-S-cluster-containing hydrogenase components 1); BD01_1594 (Putative metal-dependent hydrolase); BD01_1760 (Anaerobic dehydrogenase, typically selenocysteine-containing); BD01_1894 (Fe-S-cluster-containing hydrogenase components 1); BD01_1896 (Formate/nitrite family of transporters); BD01_1897 (Formate hydrogenlyase subunit 6/NADH:ubiquinone oxidoreductase 23 kD s); BD01_1898 (Fe-S-cluster-containing hydrogenase components 1); BD01_1899 (Anaerobic dehydrogenase, typically selenocysteine-containing); BD01_1922 (Malic enzyme); BD01_1923 (Fumarate hydratase); BD01_1924 (Fumarate hydratase)
Formate dehydrogenase, alpha subunit, and 4Fe-4S binding domain: BD01_0120 (Anaerobic dehydrogenase, typically selenocysteine-containing); BD01_0121 (Fe-S-cluster-containing hydrogenase components 1); BD01_1760 (Anaerobic dehydrogenase, typically selenocysteine-containing); BD01_1898 (Fe-S-cluster-containing hydrogenase components 1); BD01_1899 (Anaerobic dehydrogenase, typically selenocysteine-containing)
Mixed, incl. Sulfur metabolism, and Protein maturation: BD01_0111 (Hydrogenase maturation factor); BD01_0112 (Hypothetical protein); BD01_0113 (Putative nucleotidyltransferase); BD01_0114 (Hydrogenase maturation factor); BD01_0115 (Hydrogenase maturation factor); BD01_0116 (Hydrogenase maturation factor); BD01_0117 (Hydrogenase maturation factor); BD01_0118 (Hypothetical protein); BD01_0119 (Transcriptional regulator); BD01_0133 (Ni,Fe-hydrogenase maturation factor); BD01_0134 (Putative nucleic acid-binding protein, contains PIN domain); BD01_0135 (Hypothetical protein); BD01_0136 (ATPases involved in chromosome partitioning); hypA (Zn finger protein HypA/HybF (possibly regulating hydrogenase expressio); BD01_0433 (Ni,Fe-hydrogenase maturation factor); BD01_0434 (Hypothetical protein); BD01_0435 (Putative nucleic acid-binding protein, contains PIN domain); BD01_0436 (Hypothetical protein); BD01_0437 (Coenzyme F420-reducing hydrogenase, alpha subunit); BD01_0438 (Coenzyme F420-reducing hydrogenase, gamma subunit); BD01_0439 (2-polyprenylphenol hydroxylase-related flavodoxin oxidoreductase); BD01_0440 (Ferredoxin); BD01_0441 (Hypothetical protein); BD01_0990 (Hydrogenase maturation factor); BD01_1900 (Coenzyme F420-reducing hydrogenase, beta subunit); BD01_1901 (Coenzyme F420-reducing hydrogenase, gamma subunit); BD01_1902 (Coenzyme F420-reducing hydrogenase, alpha subunit); BD01_2060 (Hypothetical protein); BD01_2061 (Hypothetical protein); BD01_2062 (NADPH-dependent glutamate synthase beta chain-related oxidoreductase); BD01_2065 (Ferredoxin); BD01_2066 (2-polyprenylphenol hydroxylase-related flavodoxin oxidoreductase); BD01_2067 (Coenzyme F420-reducing hydrogenase, gamma subunit); BD01_2068 (Coenzyme F420-reducing hydrogenase, alpha subunit); BD01_2069 (Putative translation factor); BD01_2070 (Putative metal-dependent hydrolase (urease superfamily))
Mixed, incl. Sulfur metabolism, and Coenzyme F420 hydrogenase activity: BD01_0433 (Ni,Fe-hydrogenase maturation factor); BD01_0434 (Hypothetical protein); BD01_0435 (Putative nucleic acid-binding protein, contains PIN domain); BD01_0436 (Hypothetical protein); BD01_0437 (Coenzyme F420-reducing hydrogenase, alpha subunit); BD01_0438 (Coenzyme F420-reducing hydrogenase, gamma subunit); BD01_0439 (2-polyprenylphenol hydroxylase-related flavodoxin oxidoreductase); BD01_0440 (Ferredoxin); BD01_0441 (Hypothetical protein); BD01_1900 (Coenzyme F420-reducing hydrogenase, beta subunit); BD01_1901 (Coenzyme F420-reducing hydrogenase, gamma subunit); BD01_1902 (Coenzyme F420-reducing hydrogenase, alpha subunit); BD01_2060 (Hypothetical protein); BD01_2061 (Hypothetical protein); BD01_2062 (NADPH-dependent glutamate synthase beta chain-related oxidoreductase); BD01_2065 (Ferredoxin); BD01_2066 (2-polyprenylphenol hydroxylase-related flavodoxin oxidoreductase); BD01_2067 (Coenzyme F420-reducing hydrogenase, gamma subunit); BD01_2068 (Coenzyme F420-reducing hydrogenase, alpha subunit); BD01_2069 (Putative translation factor); BD01_2070 (Putative metal-dependent hydrolase (urease superfamily))
Sulfur metabolism, and Coenzyme F420 hydrogenase activity: BD01_0433 (Ni,Fe-hydrogenase maturation factor); BD01_0434 (Hypothetical protein); BD01_0437 (Coenzyme F420-reducing hydrogenase, alpha subunit); BD01_0438 (Coenzyme F420-reducing hydrogenase, gamma subunit); BD01_0439 (2-polyprenylphenol hydroxylase-related flavodoxin oxidoreductase); BD01_0440 (Ferredoxin); BD01_1900 (Coenzyme F420-reducing hydrogenase, beta subunit); BD01_1901 (Coenzyme F420-reducing hydrogenase, gamma subunit); BD01_1902 (Coenzyme F420-reducing hydrogenase, alpha subunit); BD01_2062 (NADPH-dependent glutamate synthase beta chain-related oxidoreductase); BD01_2065 (Ferredoxin); BD01_2066 (2-polyprenylphenol hydroxylase-related flavodoxin oxidoreductase); BD01_2067 (Coenzyme F420-reducing hydrogenase, gamma subunit); BD01_2068 (Coenzyme F420-reducing hydrogenase, alpha subunit)
Sulfur metabolism: BD01_0437 (Coenzyme F420-reducing hydrogenase, alpha subunit); BD01_0438 (Coenzyme F420-reducing hydrogenase, gamma subunit); BD01_0439 (2-polyprenylphenol hydroxylase-related flavodoxin oxidoreductase); BD01_0440 (Ferredoxin); BD01_2065 (Ferredoxin); BD01_2066 (2-polyprenylphenol hydroxylase-related flavodoxin oxidoreductase); BD01_2067 (Coenzyme F420-reducing hydrogenase, gamma subunit); BD01_2068 (Coenzyme F420-reducing hydrogenase, alpha subunit)
Preribosome, large subunit precursor, and Ribosomal large subunit binding: BD01_0097 (NMD protein affecting ribosome stability and mRNA decay); BD01_0247 (Probable Brix domain-containing ribosomal biogenesis protein); BD01_0355 (Ribosomal protein L27); BD01_1387 (Protein involved in ribosomal biogenesis, contains PUA domain); BD01_1789 (Putative GTPase)
Protein maturation, and Metallochaperone activity: BD01_0111 (Hydrogenase maturation factor); BD01_0112 (Hypothetical protein); BD01_0113 (Putative nucleotidyltransferase); BD01_0114 (Hydrogenase maturation factor); BD01_0115 (Hydrogenase maturation factor); BD01_0116 (Hydrogenase maturation factor); BD01_0117 (Hydrogenase maturation factor); BD01_0118 (Hypothetical protein); BD01_0119 (Transcriptional regulator); BD01_0133 (Ni,Fe-hydrogenase maturation factor); BD01_0134 (Putative nucleic acid-binding protein, contains PIN domain); BD01_0135 (Hypothetical protein); BD01_0136 (ATPases involved in chromosome partitioning); hypA (Zn finger protein HypA/HybF (possibly regulating hydrogenase expressio); BD01_0990 (Hydrogenase maturation factor)
Mixed, incl. ATPase complex, and HupF/HypC family: BD01_0111 (Hydrogenase maturation factor); BD01_0112 (Hypothetical protein); BD01_0113 (Putative nucleotidyltransferase); BD01_0114 (Hydrogenase maturation factor); BD01_0115 (Hydrogenase maturation factor); BD01_0116 (Hydrogenase maturation factor); BD01_0117 (Hydrogenase maturation factor); BD01_0118 (Hypothetical protein); BD01_0119 (Transcriptional regulator); BD01_0990 (Hydrogenase maturation factor)
